EMBL GEMs Sphingomonas soli NBRC 100801: Aromatic Compounds Degradation, B Ketoadipate pathway
Organism: Sphingomonas soli NBRC 100801
14 reactions and 6 genes.
The model file names no subsystems; reactions are grouped by the subsystem or pathway that their identifiers have in BiGG, VMH, KEGG or MetaCyc, so a group may be only a fragment of its pathway.

1. 4 hydroxybenzoate NADPHoxygen oxidoreductase  3 hydroxylating (4HBHYOX), EC 1.14.13.33
   4-Hydroxybenzoate + H+ + NADPH + O2 -> H2O + NADP+ + 3,4-Dihydroxybenzoate  (cytosol)
   Genes: WP_066801358.1

2. Protocatechuate 3 4 dioxygenase (PCADYOX), EC 1.13.11.3
   O2 + 3,4-Dihydroxybenzoate -> 2 H+ + Cis,cis-Butadiene-1,2,4-tricarboxylate  (cytosol)

3. MUCCY kt (MUCCY_kt), EC 5.5.1.2
   H+ + Cis,cis-Butadiene-1,2,4-tricarboxylate -> 4-Carboxymuconolactone  (cytosol)

4. 4CMLCL kt (4CMLCL_kt), EC 4.1.1.44
   H+ + 4-Carboxymuconolactone -> CO2 + 5-Oxo-4,5-dihydrofuran-2-acetate  (cytosol)
   Genes: WP_066796641.1

5. 3-oxoadipate enol-lactone hydrolase (OXOAEL), EC 3.1.1.24
   H2O + 5-Oxo-4,5-dihydrofuran-2-acetate -> H+ + 3-Oxoadipate  (cytosol)
   Genes: WP_066794423.1

6. 3-oxoadipate CoA-transferase (3OADPCOAT), EC 2.8.3.6
   Succinyl-CoA + 3-Oxoadipate -> 3-Oxoadipyl-CoA + Succinate  (cytosol)

7. Feruloyl coenzyme A synthetase  AMP forming (CAFFCOA), EC 6.2.1.12
   ATP + CoA + 3,4-Dihydroxy-trans-cinnamate -> AMP + Diphosphate + Caffeoyl-CoA  (cytosol)

8. Enoyl CoA hydratasealdolase (CACOAHA)
   H2O + Caffeoyl-CoA -> Acetyl-CoA + 3,4-dihydroxybenzaldehyde  (cytosol)
   Genes: WP_066799601.1

9. VNDH 3 (VNDH_3)
   H2O + NAD+ + 3,4-dihydroxybenzaldehyde -> 2 H+ + NADH + 3,4-Dihydroxybenzoate  (cytosol)
   Genes: WP_066799603.1

10. Coniferyl alcohol dehydrogenase (COALCDH)
   NAD+ + Coniferol -> H+ + NADH + Coniferyl aldehyde  (cytosol)

11. Coniferyl aldehyde dehydrogenase (COALDDH), EC 1.2.1.68
   H2O + NAD+ + Coniferyl aldehyde -> 2 H+ + NADH + Ferulate  (cytosol)
   Genes: WP_083942786.1

12. Feruloyl coenzyme A synthetase  AMP forming (FERULCOAS), EC 6.2.1.34
   ATP + CoA + Ferulate -> AMP + Diphosphate + Feruloyl-CoA  (cytosol)

13. Enoyl coa hydratasealdolase (FCOAHA), EC 4.1.2.41
   H2O + Feruloyl-CoA -> Acetyl-CoA + Vanillin  (cytosol)
   Genes: WP_066799601.1

14. VanillinNAD oxidoreductase (VNDH), EC 1.2.1.67
   H2O + NAD+ + Vanillin -> 2 H+ + NADH + Vanillate  (cytosol)
   Genes: WP_066799603.1